FAD biosynthesis in Evansella caseinilytica

Class: Cofactor biosynthesis. Proteins placed by automatic annotation (unreviewed entries).

Sub-pathway: FAD from FMN
Step 1 of 1: FAD synthase (EC 2.7.7.2); riboflavin kinase (EC 2.7.1.26). Genes: SAMN05421736_10381 (A0A1H3M0X3)
  FMN + ATP + H(+) = FAD + diphosphate [RHEA:17237]
  riboflavin + ATP = FMN + ADP + H(+) [RHEA:14357]
